Organism: Bacteroides fluxus YIT 12057
Category: Metabolite Pathway / Metabolic
Propagated by homology from SMP0001900

Reactions among these elements:
1. L-Glutamine + Water => L-Glutamic acid + Ammonia; catalyst: glutaminase, Glutaminase

Proteins:
Glutaminase; Acetylglutamate kinase

Genes in the diagram:
glsA, HMPREF9446_00150, argB, HMPREF9446_03237, HMPREF9446_03396, HMPREF9446_00663, HMPREF9446_00707

Compounds and other labels in the diagram:
3-Cyano-L-alanine; Acetyl-CoA; Adenosine diphosphate; Adenosine triphosphate; Ammonia; Ammonium; Coenzyme A; Hydrogen Ion; L-Glutamic acid; L-Glutamine; N-Acetyl-L-alanine; N-Acetyl-L-glutamic acid; NADP; NADPH; Ornithine; Oxoglutaric acid; Phosphate; Protein; Water; γ-Glutamyl-β-cyanoalanine

Pathway: L-glutamate metabolism II (SMP0531311)